Pathway: RNA polymerase - Paucilactobacillus hokkaidonensis
KEGG pathway lho03020
Organism: Paucilactobacillus hokkaidonensis (Prokaryotes > Bacteria > Bacilli > Paucilactobacillus)
The steps and any description are KEGG's general ones. This genome's genes are matched to them by orthology.
Only part of this genome's gene assignments is listed here.
Class: Genetic Information Processing > Transcription

## Genes
* LOOC260_105640: DNA-directed RNA polymerase alpha subunit [K03040; EC 2.7.7.6]
* rpoB (LOOC260_105310): DNA-directed RNA polymerase beta subunit [K03043; EC 2.7.7.6]
* rpoC (LOOC260_105320): DNA-directed RNA polymerase beta' subunit [K03046; EC 2.7.7.6]
* rpoZ (LOOC260_110280): DNA-directed RNA polymerase subunit omega [K03060; EC 2.7.7.6]
